2763668.3 (emmamglass/ProbioticsAndWomensHealth): genome-scale metabolic model of Jutongia huaianensis
File 2763668.3.sbml in the GitHub repository emmamglass/ProbioticsAndWomensHealth.

The model has 1014 reactions, 1073 metabolites and 802 genes. Metabolites by compartment: cytosol 1023, extracellular 50.
The model file names no subsystems; reactions are grouped by the subsystem or pathway that their identifiers have in BiGG, VMH, KEGG or MetaCyc, so a group may be only a fragment of its pathway.

Subsystems (reactions, genes):
- Reactions with no subsystem: 102, 163
- Purine metabolism: 75, 107
- Pyrimidine metabolism: 57, 46
- Exchange and demand reactions: 51, 0
- Transport: 42, 0
- Fatty acid biosynthesis: 37, 19
- Cysteine and methionine metabolism: 23, 28
- Glycolysis / Gluconeogenesis: 23, 41
- Glycine, serine and threonine metabolism: 22, 24
- Arginine and proline metabolism: 21, 23
- Porphyrin and chlorophyll metabolism: 21, 21
- Galactose metabolism: 20, 24
- Glycerophospholipid metabolism: 19, 17
- Phenylalanine, tyrosine and tryptophan biosynthesis: 19, 26
- Alanine, aspartate and glutamate metabolism: 18, 27
- Amino sugar and nucleotide sugar metabolism: 17, 15
- Valine, leucine and isoleucine biosynthesis: 17, 13
- Nicotinate and nicotinamide metabolism: 16, 18
- Pentose phosphate pathway: 14, 19
- Folate biosynthesis: 14, 11
- One carbon pool by folate: 14, 12
- Pantothenate and CoA biosynthesis: 14, 15
- Lysine biosynthesis: 13, 18
- Starch and sucrose metabolism: 13, 20
- Ubiquinone and other terpenoid-quinone biosynthesis: 13, 13
- Terpenoid backbone biosynthesis: 12, 14
- Biosynthesis of unsaturated fatty acids: 11, 5
- Pentose and glucuronate interconversions: 10, 9
- Riboflavin metabolism: 10, 10
- Histidine metabolism: 10, 12
- Fructose and mannose metabolism: 10, 16
- Valine, leucine and isoleucine degradation: 10, 6
- Thiamine metabolism: 9, 10
- Glycerolipid metabolism: 9, 13
- Phenylalanine metabolism: 9, 17
- Propanoate metabolism: 9, 12
- Drug metabolism - other enzymes: 8, 6
- Peptidoglycan biosynthesis: 8, 12
- Methane metabolism: 8, 14
- Pyruvate metabolism: 7, 10
- Fatty Acid Degradation: 7, 8
- Citrate cycle (TCA cycle): 7, 10
- Selenocompound metabolism: 6, 24
- Glutathione metabolism: 6, 4
- Chloroalkane and chloroalkene degradation: 6, 6
- Glucosinolate biosynthesis: 6, 1
- Nitrogen metabolism: 5, 11
- Sulfur metabolism: 5, 8
- Streptomycin biosynthesis: 5, 5
- D-Glutamine and D-glutamate metabolism: 5, 5
- Tryptophan metabolism: 5, 5
- Tyrosine metabolism: 5, 4
- Chlorocyclohexane and chlorobenzene degradation: 5, 2
- beta-Alanine metabolism: 4, 5
- Glyoxylate and dicarboxylate metabolism: 4, 7
- Butanoate metabolism: 4, 3
- Primary bile acid biosynthesis: 4, 2
- Aminobenzoate degradation: 4, 4
- Vitamin B6 metabolism: 4, 3
- Sphingolipid metabolism: 3, 9
- fatty acid beta-oxidation II (peroxisome): 3, 3
- D-Alanine metabolism: 3, 6
- Benzoate degradation: 3, 3
- Lipopolysaccharide biosynthesis: 3, 3
- Carbon fixation in photosynthetic organisms: 3, 5
- Drug metabolism - cytochrome P450: 3, 1
- Taurine and hypotaurine metabolism: 2, 2
- Fatty acid elongation: 2, 3
- Metabolism of xenobiotics by cytochrome P450: 2, 2
- Cyanoamino acid metabolism: 2, 3
- Phenylpropanoid biosynthesis: 2, 4
- molybdenum cofactor biosynthesis: 2, 3
- Lysine degradation: 2, 3
- Aminoacyl-tRNA biosynthesis: 2, 3
- D-Arginine and D-ornithine metabolism: 2, 2
- Naphthalene degradation: 2, 2
- Butirosin and neomycin biosynthesis: 2, 2
- Arachidonic acid metabolism: 2, 1
- Biotin metabolism: 2, 2
- Ether lipid metabolism: 2, 1
- capsaicin biosynthesis: 2, 0
- Flavone and flavonol biosynthesis: 1, 1
- cyanate degradation: 1, 2
- Limonene and pinene degradation: 1, 3
- Caprolactam degradation: 1, 3
- Polyketide sugar unit biosynthesis: 1, 1
- N-Glycan biosynthesis: 1, 6
- glycerol degradation V: 1, 1
- lactose degradation II: 1, 6
- Biosynthesis of ansamycins: 1, 2
- Retinol metabolism: 1, 1
- superpathway of seleno-compound metabolism: 1, 3
- S-methyl-5'-thioadenosine degradation III: 1, 1
- acetyl-CoA fermentation to butanoate II: 1, 1
- Styrene degradation: 1, 1
- Biosynthesis of type II polyketide products: 1, 1
- fructoselysine and psicoselysine degradation: 1, 1
- citrate lyase activation: 1, 1
- Bisphenol degradation: 1, 0
- oleoresin monoterpene volatiles biosynthesis: 1, 0
- nitrite-dependent anaerobic methane oxidation: 1, 0
- poly(ribitol phosphate) wall teichoic acid biosynthesis I (B. subtilis): 1, 0
- enterobacterial common antigen biosynthesis: 1, 0
- L-lysine biosynthesis I: 1, 0
- iron reduction and absorption: 1, 0
- 4-aminophenol degradation: 1, 0
- Monoterpenoid biosynthesis: 1, 0
- rubber biosynthesis: 1, 0
- nitrate reduction V (assimilatory): 1, 0
- L-methionine biosynthesis IV (archaea): 1, 0
- nitrate reduction I (denitrification): 1, 0
- 1,3-propanediol biosynthesis (engineered): 1, 0

Biomass reaction Biomass Reaction: 0.4 Protein biosynthesis + 0.15 RNA transcription + 0.05 DNA replication + 0.05 Lipid + 0.2 Cell Wall polymer + 0.2 Cofactor Pool + 20 H2O + 20 ATP => Biomass + 20 ADP + 20 Phosphate